Adenosylcobalamin biosynthesis in Hominimerdicola alba 8

Class: Cofactor biosynthesis. Proteins placed by automatic annotation (unreviewed entries).

Other members. Genes: cobD (CUS_7405, E9S829)
